Molybdopterin biosynthesis in Geodermatophilus obscurus DSM 43160

Class: Cofactor biosynthesis. Proteins placed by automatic annotation (unreviewed entries).

Member: molybdopterin molybdotransferase (EC 2.10.1.1). Genes: Gobs_0885 (D2S904), Gobs_4470 (D2SH66)
  adenylyl-molybdopterin + molybdate = Mo-molybdopterin + AMP + H(+) [RHEA:35047]
Member: GTP 3',8-cyclase (EC 4.1.99.22). Genes: moaA (Gobs_4961, D2S6Z9)
  GTP + AH2 + S-adenosyl-L-methionine = (8S)-3',8-cyclo-7,8-dihydroguanosine 5'-triphosphate + 5'-deoxyadenosine + L-methionine + A + H(+) [RHEA:49576]
Member: cyclic pyranopterin monophosphate synthase (EC 4.6.1.17). Genes: moaC (Gobs_4471, D2SH67)
  (8S)-3',8-cyclo-7,8-dihydroguanosine 5'-triphosphate = cyclic pyranopterin phosphate + diphosphate [RHEA:49580]
Other members. Genes: Gobs_4472 (D2SH68)
